# Glycosaminoglycan degradation - Prunus mume (Japanese apricot)
KEGG pathway pmum00531
Organism: Prunus mume (Japanese apricot) (Eukaryotes > Plants > Eudicots > Rose family)
The steps and any description are KEGG's general ones. This genome's genes are matched to them by orthology.
Class: Metabolism > Glycan biosynthesis and metabolism

Keratan sulfate degradation (module M00079, partly present)
(1) Keratan sulfate => (Gal)2 (GlcNAc)2 (S)3. Reaction R07805. No gene is listed for this step.
(2) (Gal)2 (GlcNAc)2 (S)3 => (Gal)2 (GlcNAc)2 (S)2. Reaction R07806. No gene is listed for this step.
(3) (Gal)2 (GlcNAc)2 (S)2 => (Gal)1 (GlcNAc)2 (S)2. G01977 + H2O <=> G13073 + D-Galactose (R07807, EC 3.2.1.23). Catalysed by beta-galactosidase: BGAL17 (103327697).
(4) (Gal)1 (GlcNAc)2 (S)2 => (Gal)1 (GlcNAc)2 (S)1. Reaction R07808. No gene is listed for this step.
(5) (Gal)1 (GlcNAc)2 (S)1 => (Gal)1 (GlcNAc)1 (S)1. G13074 + H2O <=> G01391 + N-Acetyl-D-glucosamine (R07809, EC 3.2.1.52). Catalysed by hexosaminidase: HEXO2 (103330572), 103343509, 103343512, 103344183.
Alternative to steps 4-5: (Gal)1 (GlcNAc)2 (S)2 => (Gal)1 (GlcNAc)1 (S)1. G13073 + H2O <=> G01391 + N-Acetyl-D-glucosamine 6-sulfate (R07810, EC 3.2.1.52). Catalysed by hexosaminidase: HEXO2, 103343509, 103343512, 103344183.

Further reactions
Heparan sulfate <=> (GlcA)2 (GlcN)1 (GlcNAc)1 (LIdoA)1 (S)4. Heparan sulfate + H2O <=> Heparan sulfate + G13034 (R07811, EC 3.2.1.166). Catalysed by heparanase: 103319726, 103321505, 103338454, 103341177.
(GlcA)2 (GlcNAc)2 (S)2 => (GlcA)2 (GlcNAc)1 (S)2. G13038 + H2O <=> G13039 + N-Acetyl-D-glucosamine (R07816, EC 3.2.1.50). Catalysed by alpha-N-acetylglucosaminidase: CYL1 (103330645), 103338292.
